MapMan bin: RNA processing > pre-mRNA splicing > spliceosome assembly and disassembly > assembly factor (GEMIN2)
Species: Arabidopsis thaliana
Database: MapMan bin assignment (PLAZA 5.0)
Identifier: 16.2.7.2
Parent bin: RNA processing > pre-mRNA splicing > spliceosome assembly and disassembly

Genes assigned to this bin (1):
- AT1G54380 (spliceosome protein-like protein)
